One subsystem of Gut microbiome atlas model msp_0599, a genome-scale metabolic model of unclassified Prevotella (metagenomic species pangenome msp_0599): 9 reactions.
The model file names no subsystems; reactions are grouped by the subsystem or pathway that their identifiers have in BiGG, VMH, KEGG or MetaCyc, so a group may be only a fragment of its pathway.

- FADH2 + (2E)-Hexadecenoyl-CoA -> FAD + Palmitoyl-CoA in the cytosol. Palmitoyl-CoA:oxygen 2-oxidoreductase (EC 1.3.3.6, 1.3.99.3, 1.3.99.13, 1.3.99.-), no gene assigned.
- (S)-3-Hydroxybutyryl-CoA <-> H2O + Crotonyl-CoA in the cytosol. (S)-3-Hydroxybutanoyl-CoA hydro-lyase (EC 4.2.1.17), no gene assigned.
- Crotonyl-CoA + FADH2 -> FAD + Butyryl-CoA in the cytosol. Butanoyl-CoA:oxygen 2-oxidoreductase (EC 1.3.3.6, 1.3.99.2, 1.3.99.3, 1.3.99.-), no gene assigned.
- FADH2 + (2E)-Octenoyl-CoA -> FAD + Octanoyl-CoA in the cytosol. Octanoyl-CoA:oxygen 2-oxidoreductase (EC 1.3.3.6, 1.3.99.3, 1.3.99.13, 1.3.99.-), no gene assigned.
- FADH2 + (2E)-Dodecenoyl-CoA -> FAD + Lauroyl-CoA in the cytosol. Lauroyl-CoA:(acceptor) 2,3-oxidoreductase (EC 1.3.3.6, 1.3.99.3, 1.3.99.13, 1.3.99.-), no gene assigned.
- FADH2 + (2E)-Tetradecenoyl-CoA -> FAD + Myristoyl-CoA in the cytosol. Tetradecanoyl-CoA:(acceptor) 2,3-oxidoreductase (EC 1.3.3.6, 1.3.99.3, 1.3.99.13, 1.3.99.-), no gene assigned.
- FADH2 + (2E)-Hexenoyl-CoA -> FAD + Hexanoyl-CoA in the cytosol. Hexanoyl-CoA:(acceptor) 2,3-oxidoreductase (EC 1.3.3.6, 1.3.99.2, 1.3.99.3, 1.3.99.13, 1.3.99.-), no gene assigned.
- FADH2 + (2E)-Decenoyl-CoA -> FAD + Decanoyl-CoA in the cytosol. Decanoyl-CoA:(acceptor) 2,3-oxidoreductase (EC 1.3.3.6, 1.3.99.3, 1.3.99.13, 1.3.99.-), no gene assigned.
- NAD + Reduced rubredoxin <-> NADH + H+ + Oxidized rubredoxin in the cytosol. Rubredoxin:NAD+ oxidoreductase (EC 1.18.1.1, 1.18.1.4), no gene assigned.

Subsystem: Fatty Acid Degradation